Biotin biosynthesis in Pseudoduganella guangdongensis

Class: Cofactor biosynthesis. Proteins placed by automatic annotation (unreviewed entries).

Sub-pathway: 7,8-diaminononanoate from 8-amino-7-oxononanoate (SAM route)
Step 1 of 1: adenosylmethionine--8-amino-7-oxononanoate transaminase (EC 2.6.1.62). Genes: bioA (GTP41_03110, A0A6N9HBZ4)
  (8S)-8-amino-7-oxononanoate + S-adenosyl-L-methionine = S-adenosyl-4-methylsulfanyl-2-oxobutanoate + (7R,8S)-7,8-diammoniononanoate [RHEA:16861]

Sub-pathway: biotin from 7,8-diaminononanoate
Step 1 of 2: dethiobiotin synthase (EC 6.3.3.3). Genes: bioD (GTP41_03120, A0A6N9HDH1)
  (7R,8S)-7,8-diammoniononanoate + CO2 + ATP = (4R,5S)-dethiobiotin + ADP + phosphate + 3 H(+) [RHEA:15805]
Step 2 of 2: biotin synthase (EC 2.8.1.6). Genes: bioB (GTP41_03125, A0A6N9HC56)
  (4R,5S)-dethiobiotin + (sulfur carrier)-SH + 2 reduced [2Fe-2S]-[ferredoxin] + 2 S-adenosyl-L-methionine = (sulfur carrier)-H + biotin + 2 5'-deoxyadenosine + 2 L-methionine + 2 oxidized [2Fe-2S]-[ferredoxin] [RHEA:22060]

Not placed at a step:
Member: malonyl-[acyl-carrier protein] O-methyltransferase (EC 2.1.1.197). Genes: bioC (GTP41_15505, A0A6N9HKH8)
  malonyl-[ACP] + S-adenosyl-L-methionine = malonyl-[ACP] methyl ester + S-adenosyl-L-homocysteine [RHEA:17105]
Member: 8-amino-7-oxononanoate synthase (EC 2.3.1.47). Genes: bioF (GTP41_03115, A0A6N9HD54)
  6-carboxyhexanoyl-[ACP] + L-alanine + H(+) = (8S)-8-amino-7-oxononanoate + holo-[ACP] + CO2 [RHEA:42288]
